Pathway: Drug metabolism - cytochrome P450 - Venturia canescens
KEGG pathway vcan00982
Organism: Venturia canescens (Eukaryotes > Animals > Insects > Hymenoptera)
Genes are placed on KEGG's reference pathway by orthology. The organism may not use every step.
Class: Metabolism > Xenobiotics biodegradation and metabolism

[Reactions]
- Morphine (BAN) => Morphine-3-glucuronide. Morphine + UDP-glucuronate <=> Morphine-3-glucuronide + UDP (R08262, EC 2.4.1.17). Catalysed by glucuronosyltransferase: 122406101, 122406911, 122406912, 122414943.
- Morphine (BAN) => Morphine-6-glucuronide. Morphine + UDP-glucuronate <=> Morphine-6-glucuronide + UDP (R08263, EC 2.4.1.17). Catalysed by glucuronosyltransferase: 122406101, 122406911, 122406912, 122414943.
- Codeine (USP) => Codeine-6-glucuronide. UDP-glucuronate + Codeine <=> UDP + Codeine-6-glucuronide (R08261, EC 2.4.1.17). Catalysed by glucuronosyltransferase: 122406101, 122406911, 122406912, 122414943.
- Aldophosphamide => 4-Glutathionyl cyclophosphamide. Aldophosphamide + Glutathione <=> 4-Glutathionyl cyclophosphamide + H2O (R08280, EC 2.5.1.18). Catalysed by glutathione S-transferase: gfzf (122406809), 122413495, 122413626, 122416128, 122417556; prostaglandin-H2 D-isomerase / glutathione transferase: 122408651, GstS4 (122409482).
- Aldophosphamide => Alcophosphamide. Aldophosphamide + NADH + H+ <=> Alcophosphamide + NAD+ (R08281, EC 1.1.1.1). Catalysed by S-(hydroxymethyl)glutathione dehydrogenase / alcohol dehydrogenase: Fdh (122409874).
- Aldophosphamide => Carboxyphosphamide. Aldophosphamide + NAD+ + H2O <=> Carboxyphosphamide + NADH + H+ (R08282, EC 1.2.1.5). Catalysed by aldehyde dehydrogenase (NAD(P)+): Aldh-III (122412436).
- Aldophosphamide => Carboxyphosphamide. Aldophosphamide + NADP+ + H2O <=> Carboxyphosphamide + NADPH + H+ (R08283, EC 1.2.1.5). Catalysed by aldehyde dehydrogenase (NAD(P)+): Aldh-III.
- 2-Phenyl-1,3-propanediol monocarbamate => 3-Carbamoyl-2-phenylpropionaldehyde. 2-Phenyl-1,3-propanediol monocarbamate + NAD+ <=> 3-Carbamoyl-2-phenylpropionaldehyde + NADH + H+ (R08306, EC 1.1.1.1). Catalysed by S-(hydroxymethyl)glutathione dehydrogenase / alcohol dehydrogenase: Fdh.
- 3-Carbamoyl-2-phenylpropionaldehyde => 3-Carbamoyl-2-phenylpropionic acid. 3-Carbamoyl-2-phenylpropionaldehyde + NAD+ + H2O <=> 3-Carbamoyl-2-phenylpropionic acid + NADH + H+ (R08307, EC 1.2.1.5). Catalysed by aldehyde dehydrogenase (NAD(P)+): Aldh-III.
- 4-Hydroxy-5-phenyltetrahydro-1,3-oxazin-2-one => 5-Phenyl-1,3-oxazinane-2,4-dione. 4-Hydroxy-5-phenyltetrahydro-1,3-oxazin-2-one + NAD+ <=> 5-Phenyl-1,3-oxazinane-2,4-dione + NADH + H+ (R08310, EC 1.1.1.1). Catalysed by S-(hydroxymethyl)glutathione dehydrogenase / alcohol dehydrogenase: Fdh.
- Didemethylcitalopram => Citalopram aldehyde. Didemethylcitalopram + H2O + Oxygen <=> Citalopram aldehyde + Ammonia + Hydrogen peroxide (R08348, EC 1.4.3.4). Catalysed by monoamine oxidase: shps (122418405).
- Demethylcitalopram => Citalopram aldehyde. Demethylcitalopram + Oxygen + H2O <=> Citalopram aldehyde + Methylamine + Hydrogen peroxide (R08347, EC 1.4.3.4). Catalysed by monoamine oxidase: shps.
- Citalopram (USP/INN) => Citalopram aldehyde. Citalopram + Oxygen + H2O <=> Citalopram aldehyde + Dimethylamine + Hydrogen peroxide (R08346, EC 1.4.3.4). Catalysed by monoamine oxidase: shps.
